Pathway: Two-component system - Geothrix sp. PMB-07
KEGG pathway gep02020
Organism: Geothrix sp. PMB-07 (Prokaryotes > Bacteria > Acidobacteriota > Geothrix)
Derived from the reference map by orthology, which does not show that the pathway is active here.
Only part of this genome's gene assignments is listed here.
Class: Environmental Information Processing > Signal transduction

Interactions and regulation (reference wiring, genes placed by orthology)
  Potassium cation activates Q9293_00975 [kdpD].
  Q9293_09235 [pilS] activates the complex of Q9293_12660 [pilR] + rpoN by phosphorylation.
  The complex of Q9293_12660 [pilR] + rpoN induces expression of Q9293_12825 [pilA]/Q9293_12830 [pilA].
  The complex of Q9293_08750 [cheA]/Q9293_11420 [cheA]/Q9293_13480 [cheA] + Q9293_12235 [aer] group (Q9293_12235 [aer], Q9293_00730 [mcp], Q9293_02005 [mcp], Q9293_04010 [mcp], Q9293_04045 [mcp], Q9293_06705 [mcp], Q9293_07250 [mcp], Q9293_07630 [mcp], Q9293_07665 [mcp], Q9293_08545 [mcp], Q9293_08945 [mcp], Q9293_10030 [mcp], Q9293_11070 [mcp], Q9293_11390 [mcp], Q9293_11395 [mcp], Q9293_11410 [mcp], Q9293_12125 [mcp], Q9293_12545 [mcp], Q9293_14505 [mcp], Q9293_15120 [mcp], Q9293_18220 [mcp]) + Q9293_11400 [cheW]/Q9293_13485 [cheW] activates Q9293_11415 [cheY]/Q9293_11770 [cheY]/Q9293_13495 [cheY] and Q9293_04675 [cheB]/Q9293_11435 [cheB] by phosphorylation.
  Q9293_04675 [cheB]/Q9293_11435 [cheB] inhibits Q9293_12235 [aer] group by demethylation.
  Q9293_04690 [cheR]/Q9293_11425 [cheR] activates Q9293_12235 [aer] group by methylation.
  Q9293_01515 [pleD] is linked to 3',5'-Cyclic diGMP (relation type not given).
  (S)-Malate is linked to dcuS (relation type not given).
  Q9293_08260 [hsbA] inhibits flgM.
  flgM inhibits Q9293_03910 [fliA].

Genes
  Q9293_04210: cytochrome ubiquinol oxidase subunit I [K00425; EC 7.1.1.7]
  cydB (Q9293_04215): cytochrome bd ubiquinol oxidase subunit II [K00426; EC 7.1.1.7]
  Q9293_04690: protein-glutamate O-methyltransferase CheR [K00575; EC 2.1.1.80]
  Q9293_11425: protein-glutamate O-methyltransferase CheR [K00575; EC 2.1.1.80]
  Q9293_07345: thiolase family protein [K00626; EC 2.3.1.9]
  Q9293_10490: thiolase family protein [K00626; EC 2.3.1.9]
  Q9293_15675: acetyl-CoA C-acetyltransferase [K00626; EC 2.3.1.9]
  Q9293_15595: 3-oxoacid CoA-transferase subunit B [K01035; EC 2.8.3.8, 2.8.3.9]
  Q9293_03035: glutaminase [K01425; EC 3.5.1.2]
  kdpA (Q9293_01005): potassium-transporting ATPase potassium-binding subunit [K01546]
  kdpB (Q9293_01000): potassium-transporting ATPase ATP-binding subunit [K01547; EC 7.2.2.6]
  kdpC (Q9293_00995): potassium-transporting ATPase KdpC subunit [K01548]
  wecB (Q9293_07175): UDP-N-acetylglucosamine 2-epimerase (non-hydrolysing) [K01791; EC 5.1.3.14]
  wecB (Q9293_16485): UDP-N-acetylglucosamine 2-epimerase (non-hydrolysing) [K01791; EC 5.1.3.14]
  Q9293_05685: glutamine synthetase family protein [K01915; EC 6.3.1.2]
  Q9293_13925: glutamine synthetase family protein [K01915; EC 6.3.1.2]
  Q9293_17465: glutamine synthetase III [K01915; EC 6.3.1.2]
  Q9293_09765: polysaccharide biosynthesis/export family protein [K01991]
  Q9293_02575: substrate-binding domain-containing protein [K02040]
  Q9293_05915: substrate-binding domain-containing protein [K02040]
  Q9293_08710: phosphate ABC transporter substrate-binding protein [K02040]
  Q9293_16865: PstS family phosphate ABC transporter substrate-binding protein [K02040]
  dnaA (Q9293_18585): chromosomal replication initiator protein [K02313]
  flgM (Q9293_06220): flagellar biosynthesis anti-sigma factor FlgM [K02398]
  Q9293_03910: FliA\/WhiG family RNA polymerase sigma factor [K02405]
  Q9293_01515: diguanylate cyclase [K02488; EC 2.7.7.65]
  motA (Q9293_02180): flagellar motor stator protein MotA [K02556]
  Q9293_12320: MotA/TolQ/ExbB proton channel family protein [K02556]
  Q9293_15305: sigma 54-interacting transcriptional regulator [K02584]
  Q9293_12825: type II secretion system protein [K02650]
  Q9293_12830: type II secretion system protein [K02650]
  Q9293_12660: sigma-54 dependent transcriptional regulator [K02667]
  Q9293_09235: ATP-binding protein [K02668; EC 2.7.13.3]
  rpoN (Q9293_10340): RNA polymerase sigma-54 factor [K03092]
  Q9293_00730: methyl-accepting chemotaxis protein [K03406]
  Q9293_02005: methyl-accepting chemotaxis protein [K03406]
  Q9293_04010: methyl-accepting chemotaxis protein [K03406]
  Q9293_04045: methyl-accepting chemotaxis protein [K03406]
  Q9293_06705: methyl-accepting chemotaxis protein [K03406]
  Q9293_07250: methyl-accepting chemotaxis protein [K03406]
  Q9293_07630: methyl-accepting chemotaxis protein [K03406]
  Q9293_07665: nitrate- and nitrite sensing domain-containing protein [K03406]
  Q9293_08545: methyl-accepting chemotaxis protein [K03406]
  Q9293_08945: methyl-accepting chemotaxis protein [K03406]
  Q9293_10030: methyl-accepting chemotaxis protein [K03406]
  Q9293_11070: methyl-accepting chemotaxis protein [K03406]
  Q9293_11390: methyl-accepting chemotaxis protein [K03406]
  Q9293_11395: methyl-accepting chemotaxis protein [K03406]
  Q9293_11410: methyl-accepting chemotaxis protein [K03406]
  Q9293_12125: methyl-accepting chemotaxis protein [K03406]
  Q9293_12545: methyl-accepting chemotaxis protein [K03406]
  Q9293_14505: methyl-accepting chemotaxis protein [K03406]
  Q9293_15120: methyl-accepting chemotaxis protein [K03406]
  Q9293_18220: methyl-accepting chemotaxis protein [K03406]
  Q9293_08750: Hpt domain-containing protein [K03407; EC 2.7.13.3]
  Q9293_11420: chemotaxis protein CheA [K03407; EC 2.7.13.3]
  Q9293_13480: chemotaxis protein CheA [K03407; EC 2.7.13.3]
  Q9293_11400: chemotaxis protein CheW [K03408]
  Q9293_13485: chemotaxis protein CheW [K03408]
  Q9293_04675: chemotaxis response regulator protein-glutamate methylesterase [K03412; EC 3.1.1.61, 3.5.1.44]
  Q9293_11435: chemotaxis response regulator protein-glutamate methylesterase [K03412; EC 3.1.1.61, 3.5.1.44]
  Q9293_11415: response regulator [K03413]
  Q9293_11770: response regulator [K03413]
  Q9293_13495: response regulator [K03413]
  csrA (Q9293_17860): carbon storage regulator [K03563]
  Q9293_12235: PAS domain-containing methyl-accepting chemotaxis protein [K03776]
  Q9293_00975: sensor histidine kinase KdpD [K07646; EC 2.7.13.3]
  Q9293_12355: CusA/CzcA family heavy metal efflux RND transporter [K07787]
  Q9293_13285: MdtB/MuxB family multidrug efflux RND transporter permease subunit [K07788]
  Q9293_13290: multidrug efflux RND transporter permease subunit [K07789]
  Q9293_06455: anaerobic C4-dicarboxylate transporter [K07792]
  Q9293_12360: efflux RND transporter periplasmic adaptor subunit [K07798]
  Q9293_13280: MdtA/MuxA family multidrug efflux RND transporter periplasmic adaptor subunit [K07799]
  Q9293_02285: 4Fe-4S binding protein [K08358]
  Q9293_10905: ABC transporter permease [K09696]
  Q9293_10900: ABC transporter ATP-binding protein [K09697; EC 7.2.2.4]
  dctA (Q9293_12380): C4-dicarboxylate transporter DctA [K11103]
  dcuS (Q9293_12390): two-component system, CitB family, sensor histidine kinase MalK [K11614; EC 2.7.13.3]
  Q9293_09885: TolC family protein [K12340]
  Q9293_01030: ATP-binding protein [K15011; EC 2.7.13.3]
  Q9293_09775: polysaccharide biosynthesis tyrosine autokinase [K16692; EC 2.7.10.3]
  Q9293_09080: lantibiotic dehydratase [K20483; EC 3.13.2.4]
  Q9293_08260: STAS domain-containing protein [K20978]
